One subsystem of EMBL GEMs Eubacterium coprostanoligenes ATCC 51222, a genome-scale metabolic model of Eubacterium coprostanoligenes ATCC 51222: 7 reactions and 8 genes.
The model file names no subsystems; reactions are grouped by the subsystem or pathway that their identifiers have in BiGG, VMH, KEGG or MetaCyc, so a group may be only a fragment of its pathway.

1. Acetate kinase, EC 2.7.2.15
   Acetate + ATP ⇌ Acetyl phosphate + ADP  (cytosol)
   Genes: WP_078768036.1

2. D-Lactaldehyde NAD+ oxidoreductase (glutathione-formylating)
   Reduced glutathione + D-Lactaldehyde + NAD+ ⇌ H+ + (R)-S-Lactoylglutathione + NADH  (cytosol)

3. Oxaloacetate decarboxylase, EC 4.1.1.3
   H+ + Oxaloacetate → CO2 + Pyruvate  (cytosol)
   Genes: WP_078768440.1

4. Pyruvate formate lyase, EC 2.3.1.54
   CoA + Pyruvate → Acetyl-CoA + Formate  (cytosol)
   Genes: WP_078767888.1 or (WP_078767886.1 and WP_078767888.1)

5. Acetaldehyde dehydrogenase (acetylating), EC 1.2.1.10
   Acetaldehyde + CoA + NAD+ ⇌ Acetyl-CoA + H+ + NADH  (cytosol)
   Genes: WP_078768538.1 and WP_078769036.1

6. Alcohol dehydrogenase  reverse rxn  acetaldehyde   ethanol, EC 1.1.1.71
   Acetaldehyde + H+ + NADH → Ethanol + NAD+  (cytosol)
   Genes: WP_078768307.1

7. Alcohol dehydrogenase (ethanol), EC 1.1.1.71
   Ethanol + NAD+ ⇌ Acetaldehyde + H+ + NADH  (cytosol)
   Genes: WP_078768307.1 or WP_078768331.1

Genes: WP_078768538.1, WP_078769036.1, WP_078768036.1, WP_078768307.1, WP_078768331.1, WP_078768440.1, WP_078767888.1, WP_078767886.1

Subsystem: Pyruvate metabolism